Organism: Photorhabdus australis subsp. thailandensis. Proteins placed by automatic annotation (unreviewed entries).

Sub-pathway: KDO(2)-lipid A from CMP-3-deoxy-D-manno-octulosonate and lipid IV(A)
Step 3 of 4: Kdo2-lipid IVA acyltransferase (EC 2.3.1.241). Genes: htrB (Ppb6_01119, A0A1C0U719)
  an alpha-Kdo-(2->4)-alpha-Kdo-(2->6)-lipid IVA + a fatty acyl-[ACP] = an alpha-Kdo-(2->4)-alpha-Kdo-(2->6)-(acyl)-lipid IVA + holo-[ACP] [RHEA:69396]
Step 4 of 4: acyl-Kdo2-lipid IVA acyltransferase (EC 2.3.1.243). Genes: msbB (Ppb6_04170, A0A1C0TYE8)
  an alpha-Kdo-(2->4)-alpha-Kdo-(2->6)-(acyl)-lipid IVA + a fatty acyl-[ACP] = an alpha-Kdo-(2->4)-alpha-Kdo-(2->6)-lipid A + holo-[ACP] [RHEA:69400]

Not placed at a step:
Other members. Genes: acpP_1 (Ppb6_02062, A0A1C0U470)

Pathway: KDO(2)-lipid A biosynthesis (glycolipid biosynthesis) in Photorhabdus australis subsp. thailandensis.
